Oxidative phosphorylation in Paracoccus tibetensis

Class: Energy metabolism. Proteins placed by automatic annotation (unreviewed entries).

Member: cytochrome-c oxidase (EC 7.1.1.9). Genes: SAMN05660710_01536 (A0A1G5FRZ0), SAMN05660710_01752 (A0A1G5GG14)
  4 Fe(II)-[cytochrome c] + O2 + 8 H(+)(in) = 4 Fe(III)-[cytochrome c] + 2 H2O + 4 H(+)(out) [RHEA:11436]
Other members. Genes: SAMN05660710_01749 (A0A1G5GI80)
